Organism: Tripterygium wilfordii
Source: MapMan bin assignment (PLAZA 5.0)

Genes assigned to this bin (1):
- TWI53G1439

MapMan bin: Chromatin organisation > post-translational histone modification > histone acetylation > NuA4 histone acetyltransferase complex > TINTIN module > methylation reader component MRG
Identifier: 12.3.1.1.3.2
Parent bin: Chromatin organisation > post-translational histone modification > histone acetylation > NuA4 histone acetyltransferase complex > TINTIN module
